EMBL GEMs Geofilum rubicundum JCM 15548: Alanine and Aspartate Metabolism
Organism: Geofilum rubicundum JCM 15548
7 reactions and 10 genes.
The model file names no subsystems; reactions are grouped by the subsystem or pathway that their identifiers have in BiGG, VMH, KEGG or MetaCyc, so a group may be only a fragment of its pathway.

1. Alanine racemase (ALAR), EC 5.1.1.1
   L-Alanine <-> D-Alanine  (cytosol)
   Genes: WP_062122088.1

2. L-alanine transaminase (ALATA_L), EC 2.6.1.2
   2-Oxoglutarate + L-Alanine <-> L-Glutamate + Pyruvate  (cytosol)
   Genes: WP_062122966.1 or WP_062128527.1

3. Aspartate transaminase (ASPTA), EC 2.6.1.1
   2-Oxoglutarate + L-Aspartate <-> L-Glutamate + Oxaloacetate  (cytosol)
   Genes: WP_062122966.1 or WP_062126342.1 or WP_062128527.1 or WP_083985144.1

4. L-asparaginase (ASNNpp), EC 3.5.1.38
   L-Asparagine + H2O -> L-Aspartate + Ammonium  (periplasm)
   Genes: WP_062122105.1

5. L-asparaginase (ASNN), EC 3.5.1.38
   L-Asparagine + H2O -> L-Aspartate + Ammonium  (cytosol)
   Genes: WP_062122105.1

6. Asparagine synthase (glutamine-hydrolysing) (ASNS1), EC 6.3.5.4
   L-Aspartate + ATP + L-Glutamine + H2O -> AMP + L-Asparagine + L-Glutamate + H+ + Diphosphate  (cytosol)
   Genes: WP_062122070.1 or WP_062128013.1 or WP_083985215.1

7. Asparagine synthetase (ASNS2), EC 6.3.1.1
   L-Aspartate + ATP + Ammonium -> AMP + L-Asparagine + H+ + Diphosphate  (cytosol)
   Genes: WP_062128204.1

Genes: WP_062122088.1, WP_062122966.1, WP_062128527.1, WP_062122105.1, WP_062122070.1, WP_062128013.1, WP_083985215.1, WP_062128204.1, WP_062126342.1, WP_083985144.1